Valine, leucine and isoleucine degradation in Frankia discariae BCU110501
Subsystem of EMBL GEMs Frankia discariae BCU110501, a genome-scale metabolic model of Frankia discariae BCU110501. It holds 5 reactions and 4 genes.
The model file names no subsystems; reactions are grouped by the subsystem or pathway that their identifiers have in BiGG, VMH, KEGG or MetaCyc, so a group may be only a fragment of its pathway.

- H2O + 2-Methylprop-2-enoyl-CoA → (S)-3-Hydroxyisobutyryl-CoA in the cytosol. 3-hydroxyacyl-CoA dehydratase (3-hydroxyisobutyryl-CoA) (mitochondria) (EC 4.2.1.17), no gene assigned.
- H2O + Trans-2-Methylbut-2-enoyl-CoA ⇌ (S)-3-Hydroxy-2-methylbutyryl-CoA in the cytosol. 2 Methylprop 2 enoyl CoA  2 Methylbut 2 enoyl CoA (EC 4.2.1.17), encoded by WP_018501056.1 or WP_026239715.1.
- NAD+ + (S)-3-Hydroxy-2-methylbutyryl-CoA ⇌ H+ + NADH + 2-Methyl-3-acetoacetyl-CoA in the cytosol. 3 hydroxyacyl CoA dehydrogenase  2 Methylacetoacetyl CoA (EC 1.1.1.35), no gene assigned.
- CoA + 2-Methyl-3-acetoacetyl-CoA → Acetyl-CoA + Propanoyl-CoA in the cytosol. 2-Methylacetyl-CoA thiolase (EC 2.3.1.9), encoded by WP_018500368.1 or WP_018501340.1.
- (S)-3-Methyl-2-oxopentanoate + CoA + NAD+ → CO2 + NADH + 2-Methylbutanoyl-CoA in the cytosol. 2-oxoisovalerate dehydrogenase (acylating; 3-methyl-2-oxopentanoate) (EC 1.2.1.25), no gene assigned.

Genes: WP_018501056.1, WP_026239715.1, WP_018500368.1, WP_018501340.1